L-histidine biosynthesis in Altericroceibacterium endophyticum

Class: Amino-acid biosynthesis. Proteins placed by automatic annotation (unreviewed entries).

Sub-pathway: L-histidine from 5-phospho-alpha-D-ribose 1-diphosphate
Step 1 of 9: ATP phosphoribosyltransferase (EC 2.4.2.17). Genes: hisG (GRI91_00265, A0A6I4T269)
  1-(5-phospho-beta-D-ribosyl)-ATP + diphosphate = 5-phospho-alpha-D-ribose 1-diphosphate + ATP [RHEA:18473]
Step 2 of 9: phosphoribosyl-ATP diphosphatase (EC 3.6.1.31). Genes: hisE (GRI91_14375, A0A6I4T977)
  1-(5-phospho-beta-D-ribosyl)-ATP + H2O = 1-(5-phospho-beta-D-ribosyl)-5'-AMP + diphosphate + H(+) [RHEA:22828]
Step 3 of 9: phosphoribosyl-AMP cyclohydrolase (EC 3.5.4.19); phosphoribosyl-ATP diphosphatase (EC 3.6.1.31). Genes: hisI (GRI91_01525, A0A6I4T2Q8)
  1-(5-phospho-beta-D-ribosyl)-5'-AMP + H2O = 1-(5-phospho-beta-D-ribosyl)-5-[(5-phospho-beta-D-ribosylamino)methylideneamino]imidazole-4-carboxamide [RHEA:20049]
  1-(5-phospho-beta-D-ribosyl)-ATP + H2O = 1-(5-phospho-beta-D-ribosyl)-5'-AMP + diphosphate + H(+) [RHEA:22828]
Step 4 of 9: 1-(5-phosphoribosyl)-5-[(5-phosphoribosylamino)methylideneamino]imidazole-4-carboxamide isomerase (EC 5.3.1.16). Genes: hisA (GRI91_14385, A0A6I4T9W4)
  1-(5-phospho-beta-D-ribosyl)-5-[(5-phospho-beta-D-ribosylamino)methylideneamino]imidazole-4-carboxamide = 5-[(5-phospho-1-deoxy-D-ribulos-1-ylimino)methylamino]-1-(5-phospho-beta-D-ribosyl)imidazole-4-carboxamide [RHEA:15469]
Step 5 of 9: imidazole glycerol-phosphate synthase (EC 4.3.2.10). Genes: hisF (GRI91_14380, A0A6I4TAQ6)
  5-[(5-phospho-1-deoxy-D-ribulos-1-ylimino)methylamino]-1-(5-phospho-beta-D-ribosyl)imidazole-4-carboxamide + L-glutamine = D-erythro-1-(imidazol-4-yl)glycerol 3-phosphate + 5-amino-1-(5-phospho-beta-D-ribosyl)imidazole-4-carboxamide + L-glutamate + H(+) [RHEA:24793]
Step 5 of 9: imidazole glycerol-phosphate synthase (EC 4.3.2.10); glutaminase (EC 3.5.1.2). Genes: hisH (GRI91_14390, A0A6I4T9J0)
  5-[(5-phospho-1-deoxy-D-ribulos-1-ylimino)methylamino]-1-(5-phospho-beta-D-ribosyl)imidazole-4-carboxamide + L-glutamine = D-erythro-1-(imidazol-4-yl)glycerol 3-phosphate + 5-amino-1-(5-phospho-beta-D-ribosyl)imidazole-4-carboxamide + L-glutamate + H(+) [RHEA:24793]
  L-glutamine + H2O = L-glutamate + NH4(+) [RHEA:15889]
Step 6 of 9: imidazoleglycerol-phosphate dehydratase (EC 4.2.1.19). Genes: hisB (GRI91_14395, A0A6I4TAA9)
  D-erythro-1-(imidazol-4-yl)glycerol 3-phosphate = 3-(imidazol-4-yl)-2-oxopropyl phosphate + H2O [RHEA:11040]
Step 7 of 9: histidinol-phosphate transaminase (EC 2.6.1.9). Genes: hisC (GRI91_05470, A0A6I4T2M4)
  L-histidinol phosphate + 2-oxoglutarate = 3-(imidazol-4-yl)-2-oxopropyl phosphate + L-glutamate [RHEA:23744]
Step 9 of 9: histidinol dehydrogenase (EC 1.1.1.23). Genes: hisD (GRI91_00260, A0A6I4T1G8)
  L-histidinol + 2 NAD(+) + H2O = L-histidine + 2 NADH + 3 H(+) [RHEA:20641]
